EMBL GEMs Polaribacter reichenbachii 6Alg 8T: Valine, leucine and isoleucine degradation
Organism: Polaribacter reichenbachii 6Alg 8T
5 reactions and 3 genes.
The model file names no subsystems; reactions are grouped by the subsystem or pathway that their identifiers have in BiGG, VMH, KEGG or MetaCyc, so a group may be only a fragment of its pathway.

1. 3-hydroxyacyl-CoA dehydratase (3-hydroxyisobutyryl-CoA) (mitochondria) (ECOAH12), EC 4.2.1.17
   H2O + 2-Methylprop-2-enoyl-CoA → (S)-3-Hydroxyisobutyryl-CoA  (cytosol)

2. 2 Methylprop 2 enoyl CoA  2 Methylbut 2 enoyl CoA (ECOAH9ir), EC 4.2.1.17
   H2O + Trans-2-Methylbut-2-enoyl-CoA ⇌ (S)-3-Hydroxy-2-methylbutyryl-CoA  (cytosol)
   Genes: WP_068355755.1

3. 3 hydroxyacyl CoA dehydrogenase  2 Methylacetoacetyl CoA (HACD9), EC 1.1.1.35
   NAD+ + (S)-3-Hydroxy-2-methylbutyryl-CoA ⇌ H+ + NADH + 2-Methyl-3-acetoacetyl-CoA  (cytosol)
   Genes: WP_068359759.1

4. 2-Methylacetyl-CoA thiolase (MACCOAT), EC 2.3.1.9
   CoA + 2-Methyl-3-acetoacetyl-CoA → Acetyl-CoA + Propanoyl-CoA  (cytosol)
   Genes: WP_068359761.1

5. 2-oxoisovalerate dehydrogenase (acylating; 3-methyl-2-oxopentanoate) (OIVD3), EC 1.2.1.25
   (S)-3-Methyl-2-oxopentanoate + CoA + NAD+ → CO2 + NADH + 2-Methylbutanoyl-CoA  (cytosol)

Genes: WP_068355755.1, WP_068359759.1, WP_068359761.1